Nucleotide metabolism > purines > catabolism > NSH1-NSH2 nucleoside hydrolase heterodimer > component NSH1
Oropetium thomaeum, MapMan bin assignment (PLAZA 5.0)

Identifier: 6.1.5.3.1
Parent bin: Nucleotide metabolism > purines > catabolism > NSH1-NSH2 nucleoside hydrolase heterodimer

Genes assigned to this bin (2):
- Ot_Chr2_gn32162
- Ot_Chr9_g14487
